A KEGG organism pathway
Organism: Phocoena sinus (vaquita) (Eukaryotes > Animals > Mammals > Artiodactyla)
Genes are placed on KEGG's reference pathway by orthology. The organism may not use every step.

## Reaction sequence 1
1. D-Fructose 6-phosphate => D-Glucosamine 6-phosphate. L-Glutamine + D-Fructose 6-phosphate <=> L-Glutamate + D-Glucosamine 6-phosphate (R00768, EC 2.6.1.16). Catalysed by glutamine---fructose-6-phosphate transaminase (isomerizing): GFPT2 (116751340), GFPT1 (116764380).
2. D-Glucosamine 6-phosphate => N-Acetyl-D-glucosamine 6-phosphate. Acetyl-CoA + D-Glucosamine 6-phosphate <=> CoA + N-Acetyl-D-glucosamine 6-phosphate (R02058, EC 2.3.1.4). Catalysed by glucosamine-phosphate N-acetyltransferase: GNPNAT1 (116748827).
3. N-Acetyl-D-glucosamine 6-phosphate <=> N-Acetyl-alpha-D-glucosamine 1-phosphate (R08193, EC 5.4.2.3). Catalysed by phosphoacetylglucosamine mutase: PGM3 (116763211).
4. N-Acetyl-alpha-D-glucosamine 1-phosphate => UDP-N-acetyl-alpha-D-glucosamine. UTP + N-Acetyl-alpha-D-glucosamine 1-phosphate <=> Diphosphate + UDP-N-acetyl-alpha-D-glucosamine (R00416, EC 2.7.7.23). Catalysed by UDP-N-acetylglucosamine/UDP-N-acetylgalactosamine diphosphorylase: UAP1 (116748376), UAP1L1 (116756021).

## Reaction sequence 2
1. alpha-D-Glucose => alpha-D-Glucose 6-phosphate. ATP + alpha-D-Glucose <=> ADP + alpha-D-Glucose 6-phosphate (R01786, EC 2.7.1.1, 2.7.1.2). Catalysed by hexokinase: HK1 (116741742), HKDC1 (116741744), HK3 (116750935), HK2 (116764077); glucokinase: GCK (116759611).
2. alpha-D-Glucose 6-phosphate <=> D-Glucose 1-phosphate. D-Glucose 1-phosphate <=> alpha-D-Glucose 6-phosphate (R00959, EC 5.4.2.2). Catalysed by phosphoglucomutase: PGM1 (116762233); phosphoglucomutase / phosphopentomutase: PGM2 (116754152).
3. D-Glucose 1-phosphate <=> UDP-glucose. UTP + D-Glucose 1-phosphate <=> Diphosphate + UDP-glucose (R00289, EC 2.7.7.9). Catalysed by UTP--glucose-1-phosphate uridylyltransferase: UGP2 (116764108).

## Reaction sequence 3
1. D-Mannose => D-Mannose 6-phosphate. ATP + D-Mannose <=> ADP + D-Mannose 6-phosphate (R01326, EC 2.7.1.1). Catalysed by hexokinase: HK1, HKDC1, HK3, HK2.
2. D-Mannose 6-phosphate <=> D-Mannose 1-phosphate (R01818, EC 5.4.2.8). Catalysed by phosphomannomutase: PMM2 (116740210), PMM1 (116760824).
3. D-Mannose 1-phosphate <=> GDP-mannose. GTP + D-Mannose 1-phosphate <=> Diphosphate + GDP-mannose (R00885, EC 2.7.7.13). Catalysed by mannose-1-phosphate guanylyltransferase: GMPPA (116756902), GMPPB (116761699).

## Reaction sequence 4
1. alpha-D-Galactose => alpha-D-Galactose 1-phosphate. ATP + alpha-D-Galactose <=> ADP + alpha-D-Galactose 1-phosphate (R01092, EC 2.7.1.6). Catalysed by galactokinase: GALK1 (116746441).
2. alpha-D-Galactose 1-phosphate <=> UDP-alpha-D-galactose. UDP-glucose + alpha-D-Galactose 1-phosphate <=> D-Glucose 1-phosphate + UDP-alpha-D-galactose (R00955, EC 2.7.7.12). Catalysed by UDPglucose--hexose-1-phosphate uridylyltransferase: GALT (116755794).

## Reaction sequence 5
1. L-Fucose => L-Fucose 1-phosphate. ATP + L-Fucose <=> ADP + L-Fucose 1-phosphate (R03161, EC 2.7.1.52). Catalysed by fucokinase: FCSK (116743476).
2. L-Fucose 1-phosphate <=> GDP-L-fucose. GTP + L-Fucose 1-phosphate <=> Diphosphate + GDP-L-fucose (R01951, EC 2.7.7.30). Catalysed by fucose-1-phosphate guanylyltransferase: FPGT (116738841).

## Reaction sequence 6 (genes listed for only part of it)
1. UDP-glucose => UDP-glucuronate. UDP-glucose + H2O + 2 NAD+ <=> UDP-glucuronate + 2 NADH + 2 H+ (R00286, EC 1.1.1.22). Catalysed by UDPglucose 6-dehydrogenase: UGDH (116754042).
2. UDP-glucuronate => UDP-D-xylose. UDP-glucuronate <=> UDP-D-xylose + CO2 (R01384, EC 4.1.1.35). Catalysed by UDP-glucuronate decarboxylase: UXS1 (116764240).
3. UDP-D-xylose <=> UDP-L-arabinose. Reaction R01473. No gene is listed for this step.

## Further reactions
* N-Acetyl-alpha-D-galactosamine 1-phosphate <=> UDP-N-acetyl-D-galactosamine. UTP + N-Acetyl-alpha-D-galactosamine 1-phosphate <=> Diphosphate + UDP-N-acetyl-D-galactosamine (R10183, EC 2.7.7.83). Catalysed by UDP-N-acetylglucosamine/UDP-N-acetylgalactosamine diphosphorylase: UAP1, UAP1L1.
* N-Acetyl-D-glucosamine => N-Acetyl-D-glucosamine 6-phosphate. ATP + N-Acetyl-D-glucosamine <=> ADP + N-Acetyl-D-glucosamine 6-phosphate (R01201, EC 2.7.1.59). Catalysed by N-acetylglucosamine kinase: NAGK (116764146).
* D-Fructose 6-phosphate <=> D-Mannose 6-phosphate. D-Mannose 6-phosphate <=> D-Fructose 6-phosphate (R00772, EC 5.3.1.8). Catalysed by mannose-6-phosphate isomerase: MPI (116749327).
* UDP-glucose <=> UDP-alpha-D-galactose (R00291, EC 5.1.3.2). Catalysed by UDP-glucose 4-epimerase: GALE (116753388).
* D-Glucosamine 6-phosphate => D-Fructose 6-phosphate. D-Glucosamine 6-phosphate + H2O <=> D-Fructose 6-phosphate + Ammonia (R00765, EC 3.5.99.6). Catalysed by glucosamine-6-phosphate deaminase: GNPDA1 (116751961), GNPDA2 (116753867).
* Chitin => N-Acetyl-D-glucosamine. Chitin + H2O <=> N-Acetyl-D-glucosamine + Chitin (R01206, EC 3.2.1.14). Catalysed by chitinase: CHIA (116757327), 116761280, CHIT1 (116762897).
* N-Acetyl-D-glucosamine <=> N-Acetyl-D-mannosamine (R01207, EC 5.1.3.8). Catalysed by N-acylglucosamine 2-epimerase: RENBP (116747008), 116747786.
* N-Acetyl-D-mannosamine => N-Acetyl-D-mannosamine 6-phosphate. ATP + N-Acetyl-D-mannosamine <=> ADP + N-Acetyl-D-mannosamine 6-phosphate (R02705, EC 2.7.1.60). Catalysed by bifunctional UDP-N-acetylglucosamine 2-epimerase / N-acetylmannosamine kinase: GNE (116755092).
* N-Acetyl-D-glucosamine 6-phosphate => D-Glucosamine 6-phosphate. N-Acetyl-D-glucosamine 6-phosphate + H2O <=> D-Glucosamine 6-phosphate + Acetate (R02059, EC 3.5.1.25). Catalysed by N-acetylglucosamine-6-phosphate deacetylase: AMDHD2 (116740889).
* D-Glucosamine => D-Glucosamine 6-phosphate. ATP + D-Glucosamine <=> ADP + D-Glucosamine 6-phosphate (R01961, EC 2.7.1.1). Catalysed by hexokinase: HK1, HKDC1, HK3, HK2.
* Chitin => Chitobiose. Chitin + H2O <=> Chitobiose + Chitin (R02334, EC 3.2.1.14). Catalysed by chitinase: CHIA, 116761280, CHIT1.
* Chitobiose => N-Acetyl-D-glucosamine. Chitobiose + H2O <=> 2 N-Acetyl-D-glucosamine (R00022, EC 3.2.1.52). Catalysed by hexosaminidase: HEXA (116749112), HEXB (116750774).
* alpha-D-Glucose 6-phosphate <=> beta-D-Fructose 6-phosphate (R02740, EC 5.3.1.9). Catalysed by glucose-6-phosphate isomerase: GPI (116743446).
* alpha-D-Glucose 6-phosphate <=> D-Fructose 6-phosphate (R13199, EC 5.3.1.9). Catalysed by glucose-6-phosphate isomerase: GPI.
* D-Fructose => D-Fructose 6-phosphate. ATP + D-Fructose <=> ADP + D-Fructose 6-phosphate (R00760, EC 2.7.1.1). Catalysed by hexokinase: HK1, HKDC1, HK3, HK2.
* N-Acetyl-D-galactosamine => N-Acetyl-alpha-D-galactosamine 1-phosphate. N-Acetyl-D-galactosamine + ATP <=> N-Acetyl-alpha-D-galactosamine 1-phosphate + ADP (R08967, EC 2.7.1.157). Catalysed by N-acetylgalactosamine kinase: GALK2 (116749191).

The pathway described above: Amino sugar and nucleotide sugar metabolism - Phocoena sinus (vaquita)
KEGG pathway psiu00520
Class: Metabolism > Glycan biosynthesis and metabolism

## Modules complete in this genome
* UDP-Glc biosynthesis, Glc => UDP-Glc (M00549)
* UDP-Gal biosynthesis, Gal => UDP-Gal (M00554)
* UDP-GlcNAc biosynthesis, eukaryotes, Fru-6P => UDP-GlcNAc (M00892)
* UDP-GlcNAc biosynthesis, GlcNAc => UDP-GlcNAc (M01003)
* GDP-Man biosynthesis, Man => GDP-Man (M01015)
* GDP-L-Fuc biosynthesis, L-Fuc => GDP-L-Fuc (M01001)
* GDP-Man biosynthesis, Fru-6P => GDP-Man (M01000)
